D-ribose degradation in Aeromicrobium endophyticum

Class: Carbohydrate metabolism. Proteins placed by automatic annotation (unreviewed entries).

Sub-pathway: D-ribose 5-phosphate from beta-D-ribopyranose
Step 1 of 2: D-ribose pyranase (EC 5.4.99.62). Genes: rbsD (DX116_00950, A0A371P9T1)
  beta-D-ribopyranose = beta-D-ribofuranose [RHEA:25432]
Step 2 of 2: ribokinase (EC 2.7.1.15). Genes: rbsK (DX116_00945, A0A371P8M8)
  D-ribose + ATP = D-ribose 5-phosphate + ADP + H(+) [RHEA:13697]
